Protein lipoylation via endogenous pathway in Atribacter laminatus

Class: Protein modification. Proteins placed by automatic annotation (unreviewed entries).

Sub-pathway: protein N(6)-(lipoyl)lysine from octanoyl-[acyl-carrier-protein]
Step 2 of 2: lipoyl synthase (EC 2.8.1.8). Genes: lipA (RT761_00060, A0A7T1AJ43)
  [[Fe-S] cluster scaffold protein carrying a second [4Fe-4S](2+) cluster] + N(6)-octanoyl-L-lysyl-[protein] + 2 oxidized [2Fe-2S]-[ferredoxin] + 2 S-adenosyl-L-methionine + 4 H(+) = [[Fe-S] cluster scaffold protein] + N(6)-[(R)-dihydrolipoyl]-L-lysyl-[protein] + 4 Fe(3+) + 2 hydrogen sulfide + 2 5'-deoxyadenosine + 2 L-methionine + 2 reduced [2Fe-2S]-[ferredoxin] [RHEA:16585]
